MapMan bin: RNA processing > pre-RNA splicing > U2-type-intron-specific major spliceosome > U2 small nuclear ribonucleoprotein particle (snRNP) > U2AF pre-RNA splicing auxiliary factor heterodimer
Species: Physcomitrium patens
Database: MapMan bin assignment (MapMan store resource 542)
Identifier: 16.1.1.2.10
Parent bin: RNA processing > pre-RNA splicing > U2-type-intron-specific major spliceosome > U2 small nuclear ribonucleoprotein particle (snRNP)
Child terms with annotated genes: RNA processing > pre-RNA splicing > U2-type-intron-specific major spliceosome > U2 small nuclear ribonucleoprotein particle (snRNP) > U2AF pre-RNA splicing auxiliary factor heterodimer > small subunit U2AF1/U2AF35 (2); RNA processing > pre-RNA splicing > U2-type-intron-specific major spliceosome > U2 small nuclear ribonucleoprotein particle (snRNP) > U2AF pre-RNA splicing auxiliary factor heterodimer > large subunit U2AF2/U2AF65 (5)

RNA processing > pre-RNA splicing > U2-type-intron-specific major spliceosome > U2 small nuclear ribonucleoprotein particle (snRNP) > U2AF pre-RNA splicing auxiliary factor heterodimer > small subunit U2AF1/U2AF35 (2):
pp3c25_1230v3.1 pp3c16_15410v3.1

RNA processing > pre-RNA splicing > U2-type-intron-specific major spliceosome > U2 small nuclear ribonucleoprotein particle (snRNP) > U2AF pre-RNA splicing auxiliary factor heterodimer > large subunit U2AF2/U2AF65 (5):
- pp3c10_9710v3.1
- pp3c14_9430v3.1
- pp3c17_14650v3.1
- pp3c25_5610v3.1
- pp3c6_9210v3.1
